Pentose phosphate pathway - Providencia stuartii MRSN 2154
KEGG pathway psi00030
Organism: Providencia stuartii MRSN 2154 (Prokaryotes > Bacteria > Enterobacteria > Providencia)
Genes are placed on KEGG's reference pathway by orthology. The organism may not use every step.
Class: Metabolism > Carbohydrate metabolism

The pentose phosphate pathway is a process of glucose turnover that produces NADPH as reducing equivalents and pentoses as essential parts of nucleotides. There are two different phases in the pathway. One is irreversible oxidative phase in which glucose-6P is converted to ribulose-5P by oxidative decarboxylation, and NADPH is generated. The other is reversible non-oxidative phase in which phosphorylated sugars are interconverted to generate xylulose-5P, ribulose-5P, and ribose-5P. Phosphoribosyl pyrophosphate (PRPP) formed from ribose-5P is an activated compound used in the biosynthesis of histidine and purine/pyrimidine nucleotides. This pathway map also shows the Entner-Doudoroff pathway where 6-P-gluconate is dehydrated and then cleaved into pyruvate and glyceraldehyde-3P.

Pentose phosphate pathway (Pentose phosphate cycle) (module M00004, complete in this genome)
(1) beta-D-Glucose 6-phosphate => D-Glucono-1,5-lactone 6-phosphate. beta-D-Glucose 6-phosphate + NADP+ <=> D-Glucono-1,5-lactone 6-phosphate + NADPH + H+ (R02736, EC 1.1.1.363, 1.1.1.49). Catalysed by glucose-6-phosphate 1-dehydrogenase: S70_09620, S70_20340. Alternatively: beta-D-Glucose 6-phosphate + NAD+ <=> D-Glucono-1,5-lactone 6-phosphate + NADH + H+ (R10907, EC 1.1.1.363). Catalysed by glucose-6-phosphate 1-dehydrogenase: S70_09620, S70_20340.
(2) D-Glucono-1,5-lactone 6-phosphate => 6-Phospho-D-gluconate. D-Glucono-1,5-lactone 6-phosphate + H2O <=> 6-Phospho-D-gluconate (R02035, EC 3.1.1.31). Catalysed by 6-phosphogluconolactonase: S70_05435, S70_15915.
(3) 6-Phospho-D-gluconate => D-Ribulose 5-phosphate. 6-Phospho-D-gluconate + NADP+ <=> D-Ribulose 5-phosphate + CO2 + NADPH + H+ (R01528, EC 1.1.1.44). Catalysed by 6-phosphogluconate dehydrogenase: S70_09625, S70_16280. Alternatively: 6-Phospho-D-gluconate + NAD+ <=> D-Ribulose 5-phosphate + CO2 + NADH + H+ (R10221, EC 1.1.1.343). Catalysed by 6-phosphogluconate dehydrogenase: S70_09625, S70_16280.
(4) D-Ribulose 5-phosphate <=> D-Xylulose 5-phosphate (R01529, EC 5.1.3.1). Catalysed by ribulose-phosphate 3-epimerase: S70_10100.
(5) From the product of step 3: D-Ribulose 5-phosphate <=> D-Ribose 5-phosphate. D-Ribose 5-phosphate <=> D-Ribulose 5-phosphate (R01056, EC 5.3.1.6). Catalysed by ribose 5-phosphate isomerase A: S70_03645; ribose 5-phosphate isomerase B: S70_13245.
(6) D-Ribose 5-phosphate + D-Xylulose 5-phosphate <=> Sedoheptulose 7-phosphate + D-Glyceraldehyde 3-phosphate. Sedoheptulose 7-phosphate + D-Glyceraldehyde 3-phosphate <=> D-Ribose 5-phosphate + D-Xylulose 5-phosphate (R01641, EC 2.2.1.1). Catalysed by transketolase: S70_06610, S70_13240.
(7) Sedoheptulose 7-phosphate + D-Glyceraldehyde 3-phosphate <=> D-Erythrose 4-phosphate + D-Fructose 6-phosphate (R08575, EC 2.2.1.2). Catalysed by transaldolase: S70_07255.
(8) D-Erythrose 4-phosphate + D-Xylulose 5-phosphate <=> D-Fructose 6-phosphate + D-Glyceraldehyde 3-phosphate. D-Fructose 6-phosphate + D-Glyceraldehyde 3-phosphate <=> D-Erythrose 4-phosphate + D-Xylulose 5-phosphate (R01067, EC 2.2.1.1). Catalysed by transketolase: S70_06610, S70_13240.
(9) D-Fructose 6-phosphate <=> alpha-D-Glucose 6-phosphate. alpha-D-Glucose 6-phosphate <=> D-Fructose 6-phosphate (R13199, EC 5.3.1.9). Catalysed by glucose-6-phosphate isomerase: pgi (S70_08400).
(10) alpha-D-Glucose 6-phosphate <=> beta-D-Glucose 6-phosphate (R02739, EC 5.3.1.9). Catalysed by glucose-6-phosphate isomerase: pgi.

Entner-Doudoroff pathway, glucose-6P => glyceraldehyde-3P + pyruvate (module M00008, complete in this genome)
(1) beta-D-Glucose 6-phosphate => D-Glucono-1,5-lactone 6-phosphate. Reaction R02736 (S70_09620, S70_20340), as in step 1 of module M00004.
(2) D-Glucono-1,5-lactone 6-phosphate => 6-Phospho-D-gluconate. Reaction R02035 (S70_05435, S70_15915), as in step 2 of module M00004.
(3) 6-Phospho-D-gluconate => 2-Dehydro-3-deoxy-6-phospho-D-gluconate. 6-Phospho-D-gluconate <=> 2-Dehydro-3-deoxy-6-phospho-D-gluconate + H2O (R02036, EC 4.2.1.12). Catalysed by phosphogluconate dehydratase: S70_08455.
(4) 2-Dehydro-3-deoxy-6-phospho-D-gluconate <=> D-Glyceraldehyde 3-phosphate + Pyruvate (R05605, EC 4.1.2.14). Catalysed by 2-dehydro-3-deoxyphosphogluconate aldolase / (4S)-4-hydroxy-2-oxoglutarate aldolase: S70_08460, S70_18445.

Formaldehyde assimilation, ribulose monophosphate pathway (module M00345, partly present)
(1) D-Ribulose 5-phosphate + Formaldehyde <=> D-arabino-Hex-3-ulose 6-phosphate. Reaction R05338. No gene is listed for this step.
(2) D-arabino-Hex-3-ulose 6-phosphate <=> D-Fructose 6-phosphate. Reaction R05339. No gene is listed for this step.
(3) D-Fructose 6-phosphate => D-Fructose 1,6-bisphosphate. ATP + D-Fructose 6-phosphate <=> ADP + D-Fructose 1,6-bisphosphate (R00756, EC 2.7.1.11). Catalysed by 6-phosphofructokinase 1: S70_11025.
(4) D-Fructose 1,6-bisphosphate <=> D-Glyceraldehyde 3-phosphate. D-Fructose 1,6-bisphosphate <=> Glycerone phosphate + D-Glyceraldehyde 3-phosphate (R01068, EC 4.1.2.13). Catalysed by fructose-bisphosphate aldolase, class II: S70_06595; fructose-bisphosphate aldolase, class I: S70_01295.

Further reactions
- D-Ribose 5-phosphate <=> 5-Phospho-alpha-D-ribose 1-diphosphate. ATP + D-Ribose 5-phosphate <=> AMP + 5-Phospho-alpha-D-ribose 1-diphosphate (R01049, EC 2.7.6.1). Catalysed by ribose-phosphate pyrophosphokinase: S70_20050.
- 2-Dehydro-3-deoxy-D-gluconate => 2-Dehydro-3-deoxy-6-phospho-D-gluconate. ATP + 2-Dehydro-3-deoxy-D-gluconate <=> ADP + 2-Dehydro-3-deoxy-6-phospho-D-gluconate (R01541, EC 2.7.1.45). Catalysed by 2-dehydro-3-deoxygluconokinase: S70_18450.
- D-Fructose 1,6-bisphosphate => D-Fructose 6-phosphate. D-Fructose 1,6-bisphosphate + H2O <=> D-Fructose 6-phosphate + Orthophosphate (R00762, EC 3.1.3.11). Catalysed by fructose-1,6-bisphosphatase II: glpX (S70_18600); fructose-1,6-bisphosphatase I: S70_12060.
- alpha-D-Glucose 6-phosphate <=> beta-D-Fructose 6-phosphate (R02740, EC 5.3.1.9). Catalysed by glucose-6-phosphate isomerase: pgi.
- D-Gluconic acid => 6-Phospho-D-gluconate. ATP + D-Gluconic acid <=> ADP + 6-Phospho-D-gluconate (R01737, EC 2.7.1.12). Catalysed by gluconokinase: gntK (S70_08275).
- D-Ribose <=> D-Ribose 5-phosphate. ATP + D-Ribose <=> ADP + D-Ribose 5-phosphate (R01051, EC 2.7.1.15). Catalysed by ribokinase: S70_04250, S70_10220, S70_08000.
- alpha-D-Ribose 1-phosphate <=> D-Ribose 5-phosphate (R01057, EC 5.4.2.2, 5.4.2.7). Catalysed by phosphoglucomutase: S70_17105; phosphopentomutase: S70_07415.
- 2-Deoxy-D-ribose 1-phosphate <=> 2-Deoxy-D-ribose 5-phosphate (R02749, EC 5.4.2.7). Catalysed by phosphopentomutase: S70_07415.
- 2-Deoxy-D-ribose 5-phosphate <=> D-Glyceraldehyde 3-phosphate. 2-Deoxy-D-ribose 5-phosphate <=> D-Glyceraldehyde 3-phosphate + Acetaldehyde (R01066, EC 4.1.2.4). Catalysed by deoxyribose-phosphate aldolase: S70_07425, S70_08005.
- Deoxyribose <=> 2-Deoxy-D-ribose 5-phosphate. 2-Deoxy-D-ribose 5-phosphate + ADP <=> Deoxyribose + ATP (R02750, EC 2.7.1.15, 2.7.1.229). Catalysed by ribokinase: S70_04250, S70_10220, S70_08000.

Compounds on the reference map, across all species
Pyruvate; D-Glucose; D-Ribose 5-phosphate; D-Glyceraldehyde 3-phosphate; 5-Phospho-alpha-D-ribose 1-diphosphate; D-Ribose; 3-Phospho-D-glycerate; D-Glucono-1,5-lactone; D-Ribulose 5-phosphate; 2-Dehydro-3-deoxy-D-gluconate; beta-D-Glucose; D-Xylulose 5-phosphate; D-Gluconic acid; D-Glycerate; D-Erythrose 4-phosphate; 6-Phospho-D-gluconate; D-Glyceraldehyde; alpha-D-Ribose 1-phosphate; 2-Phospho-D-glycerate; alpha-D-Glucose 6-phosphate; 2-Deoxy-D-ribose 1-phosphate; 2-Deoxy-D-ribose 5-phosphate; D-Ribose 1,5-bisphosphate; beta-D-Glucose 6-phosphate; 6-Phospho-2-dehydro-D-gluconate; D-Glucono-1,5-lactone 6-phosphate; Deoxyribose; 2-Amino-2-deoxy-D-gluconate; 2-Dehydro-3-deoxy-6-phospho-D-gluconate; beta-D-Fructose 6-phosphate; beta-D-Fructose 1,6-bisphosphate; Sedoheptulose 7-phosphate; D-arabino-Hex-3-ulose 6-phosphate; 2-Keto-D-gluconic acid; D-Glucosaminate-6-phosphate

Modules complete in this genome
- Pentose phosphate pathway (Pentose phosphate cycle) (M00004)
- PRPP biosynthesis, ribose-5P => PRPP (M00005)
- Pentose phosphate pathway, oxidative phase, glucose-6P => ribulose-5P (M00006)
- Pentose phosphate pathway, non-oxidative phase, fructose-6P => ribose-5P (M00007)
- Entner-Doudoroff pathway, glucose-6P => glyceraldehyde-3P + pyruvate (M00008)
